# Vesicle trafficking > post-Golgi trafficking > clathrin coated vesicle (CCV) machinery > AP-4 vacuole cargo adaptor complex > large subunit beta (AP4B)

Organism: Zea mays
Source: MapMan bin assignment (PLAZA 5.0)

Genes assigned to this bin (2):
- LOC100285218 (uncharacterized LOC100285218)
- LOC101027221 (Beta-adaptin-like protein A)

Identifier: 22.3.1.5.2
Parent bin: Vesicle trafficking > post-Golgi trafficking > clathrin coated vesicle (CCV) machinery > AP-4 vacuole cargo adaptor complex
